Methylglyoxal Metabolism in Nocardiopsis salina YIM 90010
Subsystem of EMBL GEMs Nocardiopsis salina YIM 90010, a genome-scale metabolic model of Nocardiopsis salina YIM 90010. It holds 6 reactions and 11 genes.
The model file names no subsystems; reactions are grouped by the subsystem or pathway that their identifiers have in BiGG, VMH, KEGG or MetaCyc, so a group may be only a fragment of its pathway.

- Dihydroxyacetone phosphate -> Methylglyoxal + Phosphate in the cytosol. Methylglyoxal synthase (EC 4.2.3.3), encoded by WP_026118826.1 (can also be spontaneous).
- H+ + Methylglyoxal + NADPH -> Acetol + NADP+ in the cytosol. Aldose reductase (methylglyoxal) (EC 1.1.1.-), encoded by WP_017612065.1 or WP_017612347.1 or WP_017612983.1 or WP_017615545.1.
- H+ + Methylglyoxal + NADH -> D-Lactaldehyde + NAD+ in the cytosol. D-Lactaldehyde:NAD+ 1-oxidoreductase (EC 1.1.1.79), encoded by WP_017613498.1.
- H+ + D-Lactaldehyde + NADH <-> (R)-Propane-1,2-diol + NAD+ in the cytosol. Lacaldehyde reductase (R-propane-1,2-diol forming) (EC 1.1.1.77), encoded by WP_017612067.1.
- Reduced glutathione + Methylglyoxal -> (R)-S-Lactoylglutathione in the cytosol. Lactoylglutathione lyase (EC 4.4.1.5), encoded by WP_017613493.1.
- H2O + (R)-S-Lactoylglutathione -> Reduced glutathione + H+ + D-Lactate in the cytosol. Hydroxyacylglutathione hydrolase (EC 3.1.2.6), encoded by WP_017614295.1 or WP_017615197.1 or WP_017615916.1.

Genes: WP_017612065.1, WP_017612347.1, WP_017612983.1, WP_017615545.1, WP_017614295.1, WP_017615197.1, WP_017615916.1, WP_017613498.1, WP_017612067.1, WP_017613493.1, WP_026118826.1